Pathway: Glycerophospholipid metabolism - Halarcobacter anaerophilus
KEGG pathway aana00564
Organism: Halarcobacter anaerophilus (Prokaryotes > Bacteria > Campylobacterota > Halarcobacter)
The steps and any description are KEGG's general ones. This genome's genes are matched to them by orthology.
Class: Metabolism > Lipid metabolism

[Phosphatidylethanolamine (PE) biosynthesis, PA => PS => PE (module M00093, complete in this genome)]
1. Phosphatidate => CDP-diacylglycerol. CTP + Phosphatidate <=> Diphosphate + CDP-diacylglycerol (R01799, EC 2.7.7.41). Catalysed by phosphatidate cytidylyltransferase: cdsA (AANAER_0307).
2. CDP-diacylglycerol => Phosphatidylserine. CDP-diacylglycerol + L-Serine <=> CMP + Phosphatidylserine (R01800, EC 2.7.8.8). Catalysed by CDP-diacylglycerol---serine O-phosphatidyltransferase: pssA (AANAER_1598).
3. Phosphatidylserine => Phosphatidylethanolamine. Phosphatidylserine <=> Phosphatidylethanolamine + CO2 (R02055, EC 4.1.1.65). Catalysed by phosphatidylserine decarboxylase: AANAER_0630, psd (AANAER_2760).

[Further reactions]
* 1,2-Diacyl-sn-glycerol => Phosphatidate. ATP + 1,2-Diacyl-sn-glycerol <=> ADP + Phosphatidate (R02240, EC 2.7.1.107). Catalysed by diacylglycerol kinase (ATP): dgkA1 (AANAER_1270), dgkA2 (AANAER_2075).
* Phosphatidylcholine => 1-Acyl-sn-glycero-3-phosphocholine. Phosphatidylcholine + H2O <=> 1-Acyl-sn-glycero-3-phosphocholine + Fatty acid (R01315, EC 3.1.1.4). Catalysed by phospholipase A1/A2: pldA (AANAER_1944).
* Phosphatidylcholine => 2-Acyl-sn-glycero-3-phosphocholine. Phosphatidylcholine + H2O <=> 2-Acyl-sn-glycero-3-phosphocholine + Fatty acid (R01316, EC 3.1.1.32). Catalysed by phospholipase A1/A2: pldA.
* sn-Glycerol 3-phosphate <=> Glycerone phosphate. sn-Glycerol 3-phosphate + NAD+ <=> Glycerone phosphate + NADH + H+ (R00842, EC 1.1.1.94). Catalysed by glycerol-3-phosphate dehydrogenase (NAD(P)+): gpsA (AANAER_0142).
* 1-Acyl-sn-glycerol 3-phosphate => Phosphatidate. Phosphatidate + CoA <=> 1-Acyl-sn-glycerol 3-phosphate + Acyl-CoA (R02241, EC 2.3.1.51). Catalysed by 1-acyl-sn-glycerol-3-phosphate acyltransferase: plsC (AANAER_0352).
* sn-Glycerol 3-phosphate <=> Glycerone phosphate. sn-Glycerol 3-phosphate + NADP+ <=> Glycerone phosphate + NADPH + H+ (R00844, EC 1.1.1.94). Catalysed by glycerol-3-phosphate dehydrogenase (NAD(P)+): gpsA.
* sn-Glycerol 3-phosphate => 1-Acyl-sn-glycerol 3-phosphate. Acyl phosphate + sn-Glycerol 3-phosphate <=> 1-Acyl-sn-glycerol 3-phosphate + Orthophosphate (R12241, EC 2.3.1.275). Catalysed by acyl phosphate:glycerol-3-phosphate acyltransferase: plsY (AANAER_0419).
* Phosphatidylserine => 2-Acyl-sn-glycero-3-phosphoserine. Phosphatidylserine + H2O <=> 2-Acyl-sn-glycero-3-phosphoserine + Fatty acid (R04034, EC 3.1.1.32). Catalysed by phospholipase A1/A2: pldA.
* Phosphatidylethanolamine => 1-Acyl-sn-glycero-3-phosphoethanolamine. Phosphatidylethanolamine + H2O <=> 1-Acyl-sn-glycero-3-phosphoethanolamine + Fatty acid (R02053, EC 3.1.1.4). Catalysed by phospholipase A1/A2: pldA.
* Phosphatidylethanolamine => 2-Acyl-sn-glycero-3-phosphoethanolamine. Phosphatidylethanolamine + H2O <=> 2-Acyl-sn-glycero-3-phosphoethanolamine + Fatty acid (R02054, EC 3.1.1.32). Catalysed by phospholipase A1/A2: pldA.
* CDP-diacylglycerol => Phosphatidylglycerophosphate. CDP-diacylglycerol + sn-Glycerol 3-phosphate <=> CMP + Phosphatidylglycerophosphate (R01801, EC 2.7.8.5). Catalysed by CDP-diacylglycerol---glycerol-3-phosphate 3-phosphatidyltransferase: pgsA (AANAER_1926).
* Phosphatidylglycerophosphate => Phosphatidylglycerol. Phosphatidylglycerophosphate + H2O <=> Phosphatidylglycerol + Orthophosphate (R02029, EC 3.1.3.27). Catalysed by phosphatidylglycerophosphatase A: pgpA (AANAER_0236).
* Phosphatidylglycerol => Cardiolipin. 2 Phosphatidylglycerol <=> Cardiolipin + Glycerol (R07390, EC 2.7.8.-). Catalysed by cardiolipin synthase A/B: AANAER_0084.

[Modules complete in this genome]
* Phosphatidylethanolamine (PE) biosynthesis, PA => PS => PE (M00093)
